Organism: Bacteroides acidifaciens. Proteins placed by automatic annotation (unreviewed entries).

Sub-pathway: sulfite from sulfate
Step 1 of 3: sulfate adenylyltransferase (EC 2.7.7.4). Genes: cysD (E5356_01365, A0A4S2B3I9), cysN (E5356_01370, A0A4S2B4B1)
  sulfate + ATP + H(+) = adenosine 5'-phosphosulfate + diphosphate [RHEA:18133]
Step 2 of 3: adenylyl-sulfate kinase (EC 2.7.1.25). Genes: cysC (E5356_01360, A0A3L8AHA4)
  adenosine 5'-phosphosulfate + ATP = 3'-phosphoadenylyl sulfate + ADP + H(+) [RHEA:24152]

Pathway: hydrogen sulfide biosynthesis (sulfur metabolism) in Bacteroides acidifaciens.
